MapMan bin: Cellular respiration > oxidative phosphorylation > cytochrome c > cytochrome c protein
Species: Durio zibethinus
Database: MapMan bin assignment (PLAZA 5.0)
Identifier: 2.4.4.1
Parent bin: Cellular respiration > oxidative phosphorylation > cytochrome c

Genes assigned to this bin (6):
- Duzib132G0435
- Duzib177G0995
- Duzib116G0354
- Duzib248G1498
- Duzib177G0366
- Duzib052G0686
